DTDP-L-rhamnose biosynthesis in Mesohalobacter halotolerans

Class: Carbohydrate biosynthesis. Proteins placed by automatic annotation (unreviewed entries).

Member: dTDP-4-dehydrorhamnose 3,5-epimerase (EC 5.1.3.13). Genes: rfbC (FCN74_00435, A0A4U5TRN9)
  dTDP-4-dehydro-6-deoxy-alpha-D-glucose = dTDP-4-dehydro-beta-L-rhamnose [RHEA:16969]
Member: dTDP-4-dehydrorhamnose reductase (EC 1.1.1.133). Genes: FCN74_05540 (A0A4U5TQL6), rfbD (FCN74_00855, A0A4U5TSK3)
  dTDP-beta-L-rhamnose + NADP(+) = dTDP-4-dehydro-beta-L-rhamnose + NADPH + H(+) [RHEA:21796]
